# Valine, leucine and isoleucine biosynthesis - Acidihalobacter aeolianus
KEGG pathway aaeo00290
Organism: Acidihalobacter aeolianus (Prokaryotes > Bacteria > other Gammaproteobacteria > Acidihalobacter)
Derived from the reference map by orthology, which does not show that the pathway is active here.
Class: Metabolism > Amino acid metabolism

[Valine/isoleucine biosynthesis, pyruvate => valine / 2-oxobutanoate => isoleucine (module M00019, complete in this genome)]
(1) Pyruvate => (S)-2-Acetolactate. (S)-2-Acetolactate + CO2 <=> 2 Pyruvate (R00226, EC 2.2.1.6). Catalysed by acetolactate synthase I/II/III large subunit: BJI67_06105; acetolactate synthase I/III small subunit: BJI67_06110.
(2) (S)-2-Acetolactate <=> 3-Hydroxy-3-methyl-2-oxobutanoic acid (R05071, EC 1.1.1.86). Catalysed by ketol-acid reductoisomerase: BJI67_06115.
(3) 3-Hydroxy-3-methyl-2-oxobutanoic acid <=> (R)-2,3-Dihydroxy-3-methylbutanoate. (R)-2,3-Dihydroxy-3-methylbutanoate + NADP+ <=> 3-Hydroxy-3-methyl-2-oxobutanoic acid + NADPH + H+ (R04440, EC 1.1.1.86). Catalysed by ketol-acid reductoisomerase: BJI67_06115.
Alternative to steps 2-3: (S)-2-Acetolactate => (R)-2,3-Dihydroxy-3-methylbutanoate. (R)-2,3-Dihydroxy-3-methylbutanoate + NADP+ <=> (S)-2-Acetolactate + NADPH + H+ (R04439, EC 1.1.1.86). Catalysed by ketol-acid reductoisomerase: BJI67_06115.
(4) (R)-2,3-Dihydroxy-3-methylbutanoate => 3-Methyl-2-oxobutanoic acid. (R)-2,3-Dihydroxy-3-methylbutanoate <=> 3-Methyl-2-oxobutanoic acid + H2O (R04441, EC 4.2.1.9). Catalysed by dihydroxy-acid dehydratase: BJI67_04985, BJI67_08060.
(5) 3-Methyl-2-oxobutanoic acid => L-Valine. L-Valine + 2-Oxoglutarate <=> 3-Methyl-2-oxobutanoic acid + L-Glutamate (R01214, EC 2.6.1.42). Catalysed by branched-chain amino acid aminotransferase: BJI67_00655, BJI67_03015.
(6) New starting compound: 2-Oxobutanoate => (S)-2-Aceto-2-hydroxybutanoate. Pyruvate + 2-Oxobutanoate <=> (S)-2-Aceto-2-hydroxybutanoate + CO2 (R08648, EC 2.2.1.6). Catalysed by acetolactate synthase I/II/III large subunit: BJI67_06105; acetolactate synthase I/III small subunit: BJI67_06110.
(7) (S)-2-Aceto-2-hydroxybutanoate <=> (R)-3-Hydroxy-3-methyl-2-oxopentanoate (R05069, EC 1.1.1.86). Catalysed by ketol-acid reductoisomerase: BJI67_06115.
(8) (R)-3-Hydroxy-3-methyl-2-oxopentanoate <=> (R)-2,3-Dihydroxy-3-methylpentanoate. (R)-2,3-Dihydroxy-3-methylpentanoate + NADP+ <=> (R)-3-Hydroxy-3-methyl-2-oxopentanoate + NADPH + H+ (R05068, EC 1.1.1.86). Catalysed by ketol-acid reductoisomerase: BJI67_06115.
(9) (R)-2,3-Dihydroxy-3-methylpentanoate => (S)-3-Methyl-2-oxopentanoic acid. (R)-2,3-Dihydroxy-3-methylpentanoate <=> (S)-3-Methyl-2-oxopentanoic acid + H2O (R05070, EC 4.2.1.9). Catalysed by dihydroxy-acid dehydratase: BJI67_04985, BJI67_08060.
(10) (S)-3-Methyl-2-oxopentanoic acid => L-Isoleucine. L-Isoleucine + 2-Oxoglutarate <=> (S)-3-Methyl-2-oxopentanoic acid + L-Glutamate (R02199, EC 2.6.1.42). Catalysed by branched-chain amino acid aminotransferase: BJI67_00655, BJI67_03015.

[Leucine biosynthesis, 2-oxoisovalerate => 2-oxoisocaproate (module M00432, complete in this genome)]
(1) 3-Methyl-2-oxobutanoic acid + Acetyl-CoA => alpha-Isopropylmalate. alpha-Isopropylmalate + CoA <=> Acetyl-CoA + 3-Methyl-2-oxobutanoic acid + H2O (R01213, EC 2.3.3.13). Catalysed by 2-isopropylmalate synthase: BJI67_00675, BJI67_06130.
(2) alpha-Isopropylmalate <=> (2R,3S)-3-Isopropylmalate. alpha-Isopropylmalate <=> 2-Isopropylmaleate + H2O (R03968, EC 4.2.1.33). Catalysed by 3-isopropylmalate/(R)-2-methylmalate dehydratase large subunit: BJI67_10175; 3-isopropylmalate/(R)-2-methylmalate dehydratase small subunit: BJI67_10170. Then: (2R,3S)-3-Isopropylmalate <=> 2-Isopropylmaleate + H2O (R04001, EC 4.2.1.33). Catalysed by 3-isopropylmalate/(R)-2-methylmalate dehydratase large subunit: BJI67_10175; 3-isopropylmalate/(R)-2-methylmalate dehydratase small subunit: BJI67_10170.
(3) (2R,3S)-3-Isopropylmalate => 4-Methyl-2-oxopentanoate. (2R,3S)-3-Isopropylmalate + NAD+ <=> (2S)-2-Isopropyl-3-oxosuccinate + NADH + H+ (R04426, EC 1.1.1.85). Catalysed by 3-isopropylmalate dehydrogenase: BJI67_10160. Then: 4-Methyl-2-oxopentanoate + CO2 <=> (2S)-2-Isopropyl-3-oxosuccinate (R01652). Non-enzymatic.

[Isoleucine biosynthesis, pyruvate => 2-oxobutanoate (module M00535, partly present)]
(1) Pyruvate => (R)-2-Methylmalate. Reaction R07399. No gene is listed for this step.
(2) (R)-2-Methylmalate => 2-Methylmaleate. (R)-2-Methylmalate <=> 2-Methylmaleate + H2O (R03896, EC 4.2.1.35). Catalysed by 3-isopropylmalate/(R)-2-methylmalate dehydratase large subunit: BJI67_10175; 3-isopropylmalate/(R)-2-methylmalate dehydratase small subunit: BJI67_10170.
(3) 2-Methylmaleate => D-erythro-3-Methylmalate. 2-Methylmaleate + H2O <=> D-erythro-3-Methylmalate (R03898, EC 4.2.1.35). Catalysed by 3-isopropylmalate/(R)-2-methylmalate dehydratase large subunit: BJI67_10175; 3-isopropylmalate/(R)-2-methylmalate dehydratase small subunit: BJI67_10170.
(4) D-erythro-3-Methylmalate => 2-Oxobutanoate. 2-Oxobutanoate + CO2 + NADH + H+ <=> D-erythro-3-Methylmalate + NAD+ (R00994, EC 1.1.1.85). Catalysed by 3-isopropylmalate dehydrogenase: BJI67_10160.

[Further reactions]
L-Threonine => 2-Oxobutanoate. L-Threonine <=> 2-Oxobutanoate + Ammonia (R00996, EC 4.3.1.19). Catalysed by threonine dehydratase: BJI67_03385, BJI67_14095.
L-Leucine <=> 4-Methyl-2-oxopentanoate. L-Leucine + 2-Oxoglutarate <=> 4-Methyl-2-oxopentanoate + L-Glutamate (R01090, EC 2.6.1.42). Catalysed by branched-chain amino acid aminotransferase: BJI67_00655, BJI67_03015.

[Modules complete in this genome]
Valine/isoleucine biosynthesis, pyruvate => valine / 2-oxobutanoate => isoleucine (M00019)
Isoleucine biosynthesis, threonine => 2-oxobutanoate => isoleucine (M00570)
Leucine biosynthesis, 2-oxoisovalerate => 2-oxoisocaproate (M00432)
